Polyprenyl Metabolism in Sediminimonas qiaohouensis DSM 21189
Subsystem of EMBL GEMs Sediminimonas qiaohouensis DSM 21189, a genome-scale metabolic model of Sediminimonas qiaohouensis DSM 21189. It holds 5 reactions and 2 genes.
The model file names no subsystems; reactions are grouped by the subsystem or pathway that their identifiers have in BiGG, VMH, KEGG or MetaCyc, so a group may be only a fragment of its pathway.

1. DCPDPS
   Farnesyl diphosphate + 7 Isopentenyl diphosphate => 7 Diphosphate + (E,E,E,E,E,E,E,Z,Z) Decaprenyl diphosphate  (cytosol)

2. UDPDPS2
   Isopentenyl diphosphate + (E,E,E,E,E,E,E,Z,Z) Decaprenyl diphosphate => Diphosphate + Undecaprenyl diphosphate  (cytosol)
   Genes: WP_026757846.1

3. Decaprenyl synthase (DPPS), EC 2.5.1.91
   Farnesyl diphosphate + 7 Isopentenyl diphosphate => 7 Diphosphate + All trans Decaprenyl diphosphate  (cytosol)
   Genes: WP_026757846.1

4. Undecaprenyl-diphosphate synthase (UDPDPS)
   Isopentenyl diphosphate + All trans Decaprenyl diphosphate => Diphosphate + Undecaprenyl diphosphate  (cytosol)
   Genes: WP_026757846.1

5. 2C-methyl-D-erythritol 2,4 cyclodiphosphate dehydratase (MECDPDH)
   2-C-methyl-D-erythritol 2,4-cyclodiphosphate + H+ => 1-hydroxy-2-methyl-2-(E)-butenyl 4-diphosphate + H2O  (cytosol)
   Genes: WP_026757390.1

Genes: WP_026757846.1, WP_026757390.1